Protoporphyrin-IX biosynthesis in Winkia neuii

Class: Porphyrin-containing compound metabolism. Proteins placed by automatic annotation (unreviewed entries).

Sub-pathway: 5-aminolevulinate from L-glutamyl-tRNA(Glu)
Step 1 of 2: glutamyl-tRNA reductase (EC 1.2.1.70). Genes: hemA (CYJ19_00590, A0A2I1IPT2)
  (S)-4-amino-5-oxopentanoate + tRNA(Glu) + NADP(+) = L-glutamyl-tRNA(Glu) + NADPH + H(+) [RHEA:12344]
Step 2 of 2: glutamate-1-semialdehyde 2,1-aminomutase (EC 5.4.3.8). Genes: hemL (CYJ19_00535, A0A2I1IPS6)
  (S)-4-amino-5-oxopentanoate = 5-aminolevulinate [RHEA:14265]

Sub-pathway: coproporphyrinogen-III from 5-aminolevulinate
Step 1 of 4: porphobilinogen synthase (EC 4.2.1.24). Genes: CYJ19_00560 (A0A2I1IPR5)
  2 5-aminolevulinate = porphobilinogen + 2 H2O + H(+) [RHEA:24064]
Step 3 of 4: uroporphyrinogen-III synthase (EC 4.2.1.75). Genes: CYJ19_00570 (A0A2I1IPS0)
  hydroxymethylbilane = uroporphyrinogen III + H2O [RHEA:18965]
Step 4 of 4: uroporphyrinogen decarboxylase (EC 4.1.1.37). Genes: CYJ19_00585 (A0A2I1IPR8)
  uroporphyrinogen III + 4 H(+) = coproporphyrinogen III + 4 CO2 [RHEA:19865]
